Hydrogen sulfide biosynthesis in Pseudescherichia vulneris NBRC 102420

Class: Sulfur metabolism. Proteins placed by automatic annotation (unreviewed entries).

Sub-pathway: sulfite from sulfate
Step 1 of 3: sulfate adenylyltransferase (EC 2.7.7.4). Genes: cysN (EV102420_02_01570, A0A090UXI4), cysD (EV102420_02_01580, A0A090UZX2)
  sulfate + ATP + H(+) = adenosine 5'-phosphosulfate + diphosphate [RHEA:18133]
Step 2 of 3: adenylyl-sulfate kinase (EC 2.7.1.25). Genes: cysC (EV102420_02_01560, A0A090VNB1)
  adenosine 5'-phosphosulfate + ATP = 3'-phosphoadenylyl sulfate + ADP + H(+) [RHEA:24152]
Step 3 of 3: phosphoadenylyl-sulfate reductase (thioredoxin) (EC 1.8.4.8). Genes: cysH (EV102420_02_01630, A0A090UZX7)
  [thioredoxin]-disulfide + sulfite + adenosine 3',5'-bisphosphate + 2 H(+) = [thioredoxin]-dithiol + 3'-phosphoadenylyl sulfate [RHEA:11724]

Sub-pathway: hydrogen sulfide from sulfite (NADPH route)
Step 1 of 1: assimilatory sulfite reductase (NADPH) (EC 1.8.1.2). Genes: cysI (EV102420_02_01640, A0A090UVE2), cysJ (EV102420_02_01650, A0A090UVN5)
  hydrogen sulfide + 3 NADP(+) + 3 H2O = sulfite + 3 NADPH + 4 H(+) [RHEA:13801]
